RNA processing > RNA surveillance > exosome complex > EXO9 core complex > component RRP4
Medicago truncatula, MapMan bin assignment (PLAZA 5.0)

Identifier: 16.4.1.1.7
Parent bin: RNA processing > RNA surveillance > exosome complex > EXO9 core complex

Genes assigned to this bin (2):
- Medtr4g121550
- Medtr2g093790
